FMN biosynthesis in Streptomyces prasinopilosus

Class: Cofactor biosynthesis. Proteins placed by automatic annotation (unreviewed entries).

Sub-pathway: FMN from riboflavin (ATP route)
Step 1 of 1: riboflavin kinase (EC 2.7.1.26); FAD synthase (EC 2.7.7.2). Genes: SAMN05216505_11858 (A0A1G7AG43)
  riboflavin + ATP = FMN + ADP + H(+) [RHEA:14357]
  FMN + ATP + H(+) = FAD + diphosphate [RHEA:17237]
